S-adenosyl-L-methionine biosynthesis in Providencia burhodogranariea DSM 19968

Class: Amino-acid biosynthesis. Proteins placed by automatic annotation (unreviewed entries).

Sub-pathway: S-adenosyl-L-methionine from L-methionine
Step 1 of 1: methionine adenosyltransferase (EC 2.5.1.6). Genes: metK (OOA_01380, K8X9M6)
  L-methionine + ATP + H2O = S-adenosyl-L-methionine + phosphate + diphosphate [RHEA:21080]
